Glycolysis / Gluconeogenesis in unclassified Parabacteroides (metagenomic species pangenome msp_0316)
Subsystem of Gut microbiome atlas model msp_0316, a genome-scale metabolic model of unclassified Parabacteroides (metagenomic species pangenome msp_0316). It holds 15 reactions.
The model file names no subsystems; reactions are grouped by the subsystem or pathway that their identifiers have in BiGG, VMH, KEGG or MetaCyc, so a group may be only a fragment of its pathway.

reaction | equation | compartment | EC | gene rule | PMID
rxn00247: ATP:oxaloacetate carboxy-lyase (transphosphorylating) | ATP + Oxaloacetate + H+ → ADP + CO2 + Phosphoenolpyruvate | cytosol | 4.1.1.49 | - | -
rxn00148: ATP:pyruvate O2-phosphotransferase | ADP + Phosphoenolpyruvate → ATP + Pyruvate | cytosol | 2.7.1.40 | - | -
rxn00011: pyruvate:thiamin diphosphate acetaldehydetransferase | Pyruvate + TPP + H+ → CO2 + 2-Hydroxyethyl-ThPP | cytosol | 1.2.4.1, 2.2.1.6, 4.1.1.1 | - | -
rxn13974: pyruvate:ferredoxin 2-oxidoreductase (CoA-acetylating) | CoA + Pyruvate + 2 Oxidizedferredoxin → CO2 + Acetyl-CoA + 2 H+ + 2 Reducedferredoxin | cytosol | 1.2.7.1 | - | -
rxn00459: 2-Phospho-D-glycerate hydro-lyase | 2-Phospho-D-glycerate ⇌ H2O + Phosphoenolpyruvate | cytosol | 4.2.1.11 | - | -
rxn00506: Acetaldehyde:NAD+ oxidoreductase | H2O + NAD + Acetaldehyde → NADH + Acetate + 2 H+ | cytosol | 1.2.1.3, 1.2.1.5 | - | -
rxn00175: Acetate:CoA ligase (AMP-forming) | ATP + CoA + Acetate + H+ → PPi + AMP + Acetyl-CoA | cytosol | 6.2.1.1 | - | -
rxn00704: alpha-D-Glucose 1-phosphate 1,6-phosphomutase | Glucose-1-phosphate ⇌ D-glucose-6-phosphate | cytosol | 5.4.2.2, 5.4.2.5 | - | -
rxn01977: alpha-D-Glucose 6-phosphate ketol-isomerase | D-glucose-6-phosphate ⇌ beta-D-Glucose 6-phosphate | cytosol | 5.1.3.15, 5.3.1.9 | - | -
rxn02380: beta-D-Glucose 6-phosphate ketol-isomerase | beta-D-Glucose 6-phosphate ⇌ D-fructose-6-phosphate | cytosol | 5.3.1.9 | - | -
rxn00747: D-Glyceraldehyde-3-phosphate ketol-isomerase | Glyceraldehyde3-phosphate ⇌ Glycerone-phosphate | cytosol | 5.3.1.1 | - | -
rxn01100: ATP:3-phospho-D-glycerate 1-phosphotransferase | ADP + 1,3-Bisphospho-D-glycerate → ATP + H+ + 3-Phosphoglycerate | cytosol | 2.7.2.3 | - | -
rxn01106: 2-Phospho-D-glycerate 2,3-phosphomutase | 2-Phospho-D-glycerate ⇌ 3-Phosphoglycerate | cytosol | 5.4.2.1, 5.4.2.4 | - | -
rxn01171: alpha-D-Glucose 1-epimerase | D-Glucose ⇌ beta-D-Glucose | cytosol | 5.1.3.3 | - | -
rxn01169: ATP:D-glucose 6-phosphotransferase | ATP + beta-D-Glucose → ADP + beta-D-Glucose 6-phosphate | cytosol | 2.7.1.1, 2.7.1.2 | - | -